Organism: Dichanthelium oligosanthes
Source: PlantRegMap
Method: promoter scan with the factor's binding motif, no further support

Genes with the motif in their promoter (459):
Do012654.1, Do019239.1, Do017056.1, Do026857.1, Do003642.1, Do027450.1, Do027569.1, Do002974.1, Do019910.1, Do008472.1, Do014698.1, Do028746.1, Do015098.1, Do019594.1, Do002434.1, Do024773.1, Do019233.1, Do014404.1, Do029707.1, Do000485.1, Do017820.1, Do013837.1, Do009150.1, Do029334.1, Do017347.1,
Do008391.1, Do004300.1, Do000177.1, Do000599.1, Do011086.1, Do011418.1, Do019513.1, Do026658.1, Do001967.1, Do001909.1, Do013942.1, Do005838.1, Do020619.1, Do019476.1, Do012510.1, Do020736.1, Do027231.1, Do017508.1, Do002005.1, Do025019.1, Do001236.1, Do004783.1, Do010373.1, Do025099.1, Do025868.1,
Do001673.1, Do005087.1, Do017753.1, Do013438.1, Do007097.1, Do028863.1, Do002096.1, Do002526.1, Do016810.1, Do019048.1, Do025712.1, Do001720.1, Do011222.1, Do020474.1, Do026273.1, Do015640.1, Do022437.1, Do027698.1, Do011708.1, Do018455.1, Do027415.1, Do007937.1, Do000631.1, Do025131.1, Do013593.1,
Do017084.1, Do014307.1, Do027720.1, Do024502.1, Do013092.1, Do018471.1, Do019999.1, Do018726.1, Do009674.1, Do000889.1, Do018708.1, Do021298.1, Do001235.1, Do025825.1, Do012253.1, Do013652.1, Do005759.1, Do028380.1, Do009785.1, Do002146.1, Do019808.1, Do029234.1, Do022789.1, Do019290.1, Do004628.1,
Do021647.1, Do028489.1, Do011519.1, Do005076.1, Do026473.1, Do016471.1, Do007137.1, Do015018.1, Do021602.1, Do021914.1, Do022018.1, Do009323.1, Do016861.1, Do008955.1, Do026687.1, Do004860.1, Do028901.1, Do012427.1, Do007800.1, Do026405.1, Do018482.1, Do016957.1, Do016795.1, Do025093.1, Do010772.1,
Do019701.1, Do013717.1, Do005649.1, Do027181.1, Do026066.1, Do007881.1, Do015522.1, Do001056.1, Do002836.1, Do020271.1, Do019050.1, Do012756.1, Do027056.1, Do022501.1, Do011981.1, Do026279.1, Do020110.1, Do022506.1, Do022151.1, Do028523.1, Do028961.1, Do019676.1, Do011328.1, Do002283.1, Do000792.1,
Do027728.1, Do008592.1, Do006963.1, Do028271.1, Do024706.1, Do003604.1, Do014178.1, Do004919.1, Do019794.1, Do003897.1, Do006592.1, Do030038.1, Do017019.1, Do001858.1, Do011464.1, Do000366.1, Do026730.1, Do013589.1, Do024058.1, Do021408.1, Do002105.1, Do021640.1, Do018941.1, Do021652.1, Do016378.1,
Do027016.1, Do017982.1, Do007782.1, Do013472.1, Do010329.1, Do017363.1, Do028639.1, Do007048.1, Do018424.1, Do027305.1, Do021930.1, Do010501.1, Do020493.1, Do022836.1, Do025484.1, Do016652.1, Do006039.1, Do017297.1, Do010070.1, Do006810.1, Do009107.1, Do022508.1, Do029296.1, Do018297.1, Do028680.1,
Do011291.1, Do016180.1, Do011209.1, Do027515.1, Do019092.1, Do017105.1, Do021559.1, Do005105.1, Do011319.1, Do026332.1, Do027097.1, Do020166.1, Do023121.1, Do017852.1, Do008452.1, Do000340.1, Do008037.1, Do021359.1, Do018580.1, Do011569.1, Do012606.1, Do004723.1, Do011514.1, Do028991.1, Do029443.1,
Do003982.1, Do028712.1, Do006295.1, Do007707.1, Do000276.1, Do019750.1, Do026620.1, Do029188.1, Do015737.1, Do029472.1, Do007635.1, Do021002.1, Do015390.1, Do016977.1, Do020945.1, Do027137.1, Do013965.1, Do028369.1, Do017329.1, Do020910.1, Do001690.1, Do021523.1, Do003989.1, Do021348.1, Do010712.1,
Do015191.1, Do026885.1, Do019178.1, Do001366.1, Do010735.1, Do003411.1, Do022120.1, Do008444.1, Do019637.1, Do026439.1, Do025267.1, Do014557.1, Do012522.1, Do012150.1, Do008212.1, Do023329.1, Do015301.1, Do016146.1, Do017505.1, Do025148.1, Do010242.1, Do002861.1, Do004433.1, Do027709.1, Do026276.1,
Do023730.1, Do021052.1, Do008111.1, Do008156.1, Do003313.1, Do014356.1, Do019500.1, Do023922.1, Do013050.1, Do008650.1, Do020032.1, Do018465.1, Do001873.1, Do027493.1, Do006463.1, Do015437.1, Do023332.1, Do002600.1, Do022012.1, Do016069.1, Do002047.1, Do024052.1, Do006797.1, Do028801.1, Do018549.1,
Do008280.1, Do011901.1, Do010162.1, Do027245.1, Do005288.1, Do015100.1, Do021215.1, Do012014.1, Do012728.1, Do013040.1, Do004765.1, Do016019.1, Do000192.1, Do009726.1, Do027100.1, Do026697.1, Do022145.1, Do010277.1, Do001507.1, Do009622.1, Do002488.1, Do004031.1, Do000131.1, Do010834.1, Do003675.1,
Do020455.1, Do008562.1, Do004782.1, Do003655.1, Do004150.1, Do009880.1, Do021732.1, Do001548.1, Do018108.1, Do005252.1, Do018699.1, Do013359.1, Do019700.1, Do018067.1, Do011298.1, Do002342.1, Do012241.1, Do030142.1, Do019695.1, Do011277.1, Do019140.1, Do014705.1, Do006103.1, Do012362.1, Do011948.1,
Do013620.1, Do013316.1, Do013176.1, Do010484.1, Do020314.1, Do018958.1, Do004983.1, Do022639.1, Do000359.1, Do018628.1, Do011387.1, Do007400.1, Do029294.1, Do027501.1, Do025912.1, Do029199.1, Do026702.1, Do008276.1, Do023961.1, Do028421.1, Do009133.1, Do028658.1, Do001521.1, Do022277.1, Do009568.1,
Do021709.1, Do013666.1, Do015761.1, Do012115.1, Do016702.1, Do009113.1, Do019886.1, Do007806.1, Do015834.1, Do016803.1, Do015279.1, Do009564.1, Do026766.1, Do013157.1, Do019995.1, Do024528.1, Do015538.1, Do012015.1, Do022438.1, Do004586.1, Do013937.1, Do013342.1, Do002838.1, Do011547.1, Do013235.1,
Do013840.1, Do008261.1, Do023304.1, Do000110.1, Do000273.1, Do007136.1, Do022749.1, Do024680.1, Do026539.1, Do005111.1, Do021389.1, Do028714.1, Do003456.1, Do023788.1, Do027134.1, Do008638.1, Do014793.1, Do008687.1, Do010610.1, Do002849.1, Do028933.1, Do000936.1, Do007984.1, Do016723.1, Do020632.1,
Do027600.1, Do008215.1, Do018711.1, Do021322.1, Do028193.1, Do009290.1, Do025588.1, Do025480.1, Do001109.1, Do014322.1, Do008348.1, Do018523.1, Do008016.1, Do015074.1, Do027482.1, Do008785.1, Do029482.1, Do028554.1, Do004241.1, Do011786.1, Do022932.1, Do028368.1, Do023631.1, Do026828.1, Do003951.1,
Do021883.1, Do024938.1, Do005794.1, Do026351.1, Do005973.1, Do008661.1, Do028353.1, Do021623.1, Do017907.1

Regulon: Do007883.1 targets
